Ubiquinone and other terpenoid-quinone biosynthesis in Oceanobacillus caeni HM6
Subsystem of AGORA2 Oceanobacillus caeni HM6, a genome-scale metabolic model of Oceanobacillus caeni HM6, version 2.01. It holds 19 reactions and 7 genes.
Reactions are grouped by the subsystem they have in other AGORA2 strains.

- chorismate → 4-hydroxybenzoate + Pyruvate in the cytoplasm. Chorismate pyruvate lyase (EC 4.1.3.40), no gene assigned. MetaNetX MNXR1161.
- 4-hydroxybenzoate + all-trans-Octaprenyl diphosphate → 3-Octaprenyl-4-hydroxybenzoate + Diphosphate in the cytoplasm. Hydroxybenzoate octaprenyltransferase (EC 2.5.1.39), no gene assigned. MetaNetX MNXR55621.
- 3-Octaprenyl-4-hydroxybenzoate + H+ → 2-Octaprenylphenol + CO2 in the cytoplasm. Octaprenyl-hydroxybenzoate decarboxylase (EC 4.1.1.-), no gene assigned. MetaNetX MNXR3978.
- 2-Octaprenylphenol + H+ + NADPH + O2 → 2-Octaprenyl-6-hydroxyphenol + H2O + NADP+ in the cytoplasm. R04987 (EC 1.14.13.-), encoded by AFL42_RS14660. MetaNetX MNXR15867.
- 2-Octaprenyl-6-hydroxyphenol + S-Adenosyl-L-methionine → 2-Octaprenyl-6-methoxyphenol + S-Adenosyl-L-homocysteine + H+ in the cytoplasm. 2-octaprenyl-6-hydroxyphenol methylase (EC 2.1.1.222, 2.1.1.64), no gene assigned. MetaNetX MNXR3953.
- 2-Octaprenyl-6-methoxyphenol + 2 ATP + 3 H2O + NAD+ → 2-Octaprenyl-6-methoxy-1,4-benzoquinol + 2 ADP + 3 H+ + NADH + 2 phosphate in the cytoplasm. 2-octaprenyl-6-methoxyphenol hydroxylase (anaerobic) (EC 1.14.13.-), no gene assigned.
- 2-Octaprenyl-6-methoxy-1,4-benzoquinol + S-Adenosyl-L-methionine → 2-Octaprenyl-3-methyl-6-methoxy- 1,4-benzoquinol + S-Adenosyl-L-homocysteine + H+ in the cytoplasm. 2-Octaprenyl-6-methoxy-benzoquinol methylase (EC 2.1.1.201), no gene assigned. MetaNetX MNXR69584.
- 2-Octaprenyl-3-methyl-6-methoxy- 1,4-benzoquinol + 2 ATP + 3 H2O + NAD+ → 2-Octaprenyl-3-methyl-5-hydroxy-6-methoxy-1,4-benzoquinol + 2 ADP + 3 H+ + NADH + 2 phosphate in the cytoplasm. 2-Octaprenyl-3-methyl-6-methoxy-1,4-benzoquinol hydroxylase (anaerobic) (EC 1.14.13.-), no gene assigned. MetaNetX MNXR69587.
- 2-Octaprenyl-3-methyl-5-hydroxy-6-methoxy-1,4-benzoquinol + S-Adenosyl-L-methionine → S-Adenosyl-L-homocysteine + H+ + Ubiquinol-8 in the cytoplasm. 3-Dimethylubiquinonol 3-methyltransferase (EC 2.1.1.64), no gene assigned. MetaNetX MNXR1632.
- 2-Octaprenylphenol + 2 ATP + 3 H2O + NAD+ → 2-Octaprenyl-6-hydroxyphenol + 2 ADP + 3 H+ + NADH + 2 phosphate in the cytoplasm. 2-Octaprenylphenol hydroxylase (anaerobic), no gene assigned. MetaNetX MNXR3981.
- chorismate ⇌ Isochorismate in the cytoplasm. isochorismate synthase (EC 5.4.99.6), encoded by AFL42_RS11735 or AFL42_RS11735. MetaNetX MNXR3070.
- 2-Oxoglutarate + H+ + Isochorismate → 2-Succinyl-5-enolpyruvyl-6-hydroxy-3-cyclohexene-1-carboxylate + CO2 in the cytoplasm. 2-succinyl-5-enolpyruvyl-6-hydroxy-3-cyclohexene-1-carboxylic-acid synthase (EC 2.2.1.9), encoded by AFL42_RS11730. MetaNetX MNXR57284.
- 2-Succinyl-5-enolpyruvyl-6-hydroxy-3-cyclohexene-1-carboxylate → 2-Succinyl-6-hydroxy-2,4-cyclohexadiene-1-carboxylate + Pyruvate in the cytoplasm. 2-succinyl-6-hydroxy-2,4-cyclohexadiene-1-carboxylate synthase (EC 4.2.99.20), encoded by AFL42_RS11725. MetaNetX MNXR57288.
- 2-Succinyl-6-hydroxy-2,4-cyclohexadiene-1-carboxylate → H2O + o-Succinylbenzoate in the cytoplasm. O-succinylbenzoate-CoA synthase (EC 4.2.1.-), encoded by AFL42_RS00750. MetaNetX MNXR4945.
- ATP + CoA + o-Succinylbenzoate → AMP + Diphosphate + O-Succinylbenzoyl-CoA in the cytoplasm. o-succinylbenzoate-CoA ligase (EC 6.2.1.26), encoded by AFL42_RS11715. MetaNetX MNXR4944.
- H+ + O-Succinylbenzoyl-CoA → 1,4-Dihydroxy-2-naphthoyl-CoA + H2O in the cytoplasm. 1,4-dihydroxy-2-naphthoyl-CoA synthase, encoded by AFL42_RS11720.
- O-Succinylbenzoyl-CoA → CoA + 1,4-Dihydroxy-2-naphthoate in the cytoplasm. naphthoate synthase (EC 4.1.3.36), encoded by AFL42_RS11720. MetaNetX MNXR3857.
- 1,4-Dihydroxy-2-naphthoate + H+ + all-trans-Octaprenyl diphosphate → 2-Demethylmenaquinol 8 + CO2 + Diphosphate in the cytoplasm. 1,4-dihydroxy-2-naphthoate octaprenyltransferase (EC 2.5.1.74), no gene assigned. MetaNetX MNXR55224.
- 2-Demethylmenaquinol 8 + S-Adenosyl-L-methionine → S-Adenosyl-L-homocysteine + H+ + Menaquinol 8 in the cytoplasm. S-adenosylmethione:2-demthylmenaquinole methyltransferase (menaquinone 8) (EC 2.1.1.163), no gene assigned. MetaNetX MNXR710.

Genes: AFL42_RS11720, AFL42_RS11735, AFL42_RS14660, AFL42_RS11730, AFL42_RS11725, AFL42_RS11715, AFL42_RS00750